Pectin degradation in Yoonia maricola

Class: Glycan metabolism. Proteins placed by automatic annotation (unreviewed entries).

Sub-pathway: 2-dehydro-3-deoxy-D-gluconate from pectin
Step 4 of 5: 5-dehydro-4-deoxy-D-glucuronate isomerase (EC 5.3.1.17). Genes: kduI (BC777_3872, A0A2M8W081), kduI (BC777_1196, A0A2M8WN53)
  5-dehydro-4-deoxy-D-glucuronate = 3-deoxy-D-glycero-2,5-hexodiulosonate [RHEA:23896]
